Pathway: Integrin signaling - Drosophila melanogaster (fruit fly)
KEGG pathway dme04518
Organism: Drosophila melanogaster (fruit fly) (Eukaryotes > Animals > Insects > Diptera)
Projected from a reference pathway through KEGG orthologs, so not all of it need apply to this organism.

## Interactions and regulation (reference wiring, genes placed by orthology)
wb group (wb, LanA, LanB1, LanB2) activates mys.
vkg/Col4a1 activates mys.
wb group activates mys.
vkg/Col4a1 activates mys.
wb group activates mys.
Tsp activates mys.
wb group activates mys.
Tsp activates mys.
vkg/Col4a1 activates mys.
vkg/Col4a1 activates mys.
wb group activates mys.
Tsp activates mys.
vkg group (vkg, Col4a1, Tsp, wb, LanA, LanB1, LanB2, Hml) activates mys.
mys activates cher/CG5984, rhea, Vinc, Pax, Actn, Fit1/Fit2, the complex of parvin + stck + Ilk, Fak and Src64B.
Pax activates Act57B group (Act57B, Act42A, Act87E, Act5C, Act88F, Act79B).
Vinc activates Act57B group.
rhea activates Act57B group.
cher/CG5984 activates Act57B group.
The complex of parvin + stck + Ilk activates Act57B group.
Actn activates Act57B group.
Src64B activates Pi3K21B/Pi3K92E.
Pi3K21B/Pi3K92E indirectly activates Akt.
Akt activates mTor by phosphorylation.
Fak activates Pi3K21B/Pi3K92E.
Ilk inhibits sgg/gskt by phosphorylation.
Ilk activates Akt by phosphorylation.
sgg/gskt inhibits arm by phosphorylation.
arm indirectly activates CycD.
Rac1 group (Rac1, Mtl, Rac2, RhoL) indirectly activates Act57B group.
Cdc42 indirectly activates Act57B group.
Ilp6 activates Egfr/Pvr/InR.
Egfr/Pvr/InR binds dock.
dock binds stck.

## Genes
Fak (Dmel_CG10023): focal adhesion kinase, isoform D [K05725; EC 2.7.10.2]
Act57B (Dmel_CG10067): actin 57B [K05692]
Egfr (Dmel_CG10079): epidermal growth factor receptor, isoform B [K04361; EC 2.7.10.1]
LanA (Dmel_CG10236): laminin A [K06240]
Ilk (Dmel_CG10504): integrin linked kinase, isoform B [K06272; EC 2.7.11.1]
Tsp (Dmel_CG11326): thrombospondin, isoform F [K04659]
arm (Dmel_CG11579): armadillo, isoform F [K02105]
Act42A (Dmel_CG12051): actin 42A [K05692]
Cdc42 (Dmel_CG12530): cell division cycle 42, isoform C [K04393]
Ilp6 (Dmel_CG14049): Insulin-like peptide 6, isoform B [K05459]
Fit1 (Dmel_CG14991): fermitin 1, isoform B [K17083]
mys (Dmel_CG1560): myospheroid, isoform C [K05719]
vkg (Dmel_CG16858): viking, isoform B [K06237]
Act87E (Dmel_CG18290): actin 87E, isoform C [K05692]
InR (Dmel_CG18402): Insulin-like receptor, isoform B [K05087; EC 2.7.10.1]
Rac1 (Dmel_CG2248): Rac1, isoform B [K04392]
sgg (Dmel_CG2621): shaggy, isoform B [K03083; EC 2.7.11.26]
Pi3K21B (Dmel_CG2699): Pi3K21B, isoform C [K02649]
gskt (Dmel_CG31003): gasket [K03083; EC 2.7.11.26]
Pax (Dmel_CG31794): paxillin, isoform G [K05760]
parvin (Dmel_CG32528): parvin, isoform B [K06275]
Vinc (Dmel_CG3299): vinculin, isoform B [K05700]
LanB2 (Dmel_CG3322): laminin B2, isoform B [K05635]
dock (Dmel_CG3727): dreadlocks, isoform D [K19862]
cher (Dmel_CG3937): cheerio, isoform A [K04437]
Akt (Dmel_CG4006): Akt kinase, isoform C [K04456; EC 2.7.11.1]
Act5C (Dmel_CG4027): actin 5C, isoform D [K05692]
Pi3K92E (Dmel_CG4141): phosphatidylinositol 3-kinase 92E, isoform C [K00922; EC 2.7.1.153]
Col4a1 (Dmel_CG4145): collagen type IV alpha 1, isoform A [K06237]
wb (Dmel_CG42677): wing blister, isoform C [K05637]
Actn (Dmel_CG4376): alpha actinin, isoform G [K05699]
mTor (Dmel_CG5092): mechanistic target of rapamycin, isoform A [K07203; EC 2.7.11.1]
Act88F (Dmel_CG5178): actin 88F [K05692]
Mtl (Dmel_CG5588): Mig-2-like, isoform B [K04392]
CG5984 (Dmel_CG5984): uncharacterized protein [K04437]
rhea (Dmel_CG6831): rhea, isoform B [K06271]
Hml (Dmel_CG7002): hemolectin, isoform B [K03900]
LanB1 (Dmel_CG7123): LanB1, isoform A [K05636]
Act79B (Dmel_CG7478): actin 79B, isoform B [K05692]
Src64B (Dmel_CG7524): Src oncogene at 64B, isoform D [K05704; EC 2.7.10.2]
Fit2 (Dmel_CG7729): fermitin 2 [K17083]
stck (Dmel_CG7954): steamer duck, isoform D [K23354]
Pvr (Dmel_CG8222): PDGF- and VEGF-receptor related, isoform H [K05096; EC 2.7.10.1]
Rac2 (Dmel_CG8556): Rac2, isoform B [K04392]
CycD (Dmel_CG9096): cyclin D, isoform D [K10151]
RhoL (Dmel_CG9366): Rho-like, isoform A [K04392]
